L-arabinose degradation via L-ribulose in Alteromonas aestuariivivens

Class: Carbohydrate degradation. Proteins placed by automatic annotation (unreviewed entries).

Sub-pathway: D-xylulose 5-phosphate from L-arabinose (bacterial route)
Step 1 of 3: L-arabinose isomerase (EC 5.3.1.4). Genes: araA (DXV75_09635, A0A3D8M757)
  beta-L-arabinopyranose = L-ribulose [RHEA:14821]
Step 2 of 3: ribulokinase (EC 2.7.1.16). Genes: DXV75_09625 (A0A3D8M7E0)
  L-ribulose + ATP = L-ribulose 5-phosphate + ADP + H(+) [RHEA:22072]
